Gluconeogenesis in Pelagimonas varians

Class: Carbohydrate biosynthesis. Proteins placed by automatic annotation (unreviewed entries).

Member: pyruvate, water dikinase (EC 2.7.9.2). Genes: ppsA (PEV8663_04395, A0A238L489)
  pyruvate + ATP + H2O = phosphoenolpyruvate + AMP + phosphate + 2 H(+) [RHEA:11364]
Member: glucose-6-phosphate isomerase (EC 5.3.1.9). Genes: pgi (PEV8663_00414, A0A238JVG0)
  alpha-D-glucose 6-phosphate = beta-D-fructose 6-phosphate [RHEA:11816]
Member: triose-phosphate isomerase (EC 5.3.1.1). Genes: tpiA (PEV8663_00129, A0A238JT08)
  D-glyceraldehyde 3-phosphate = dihydroxyacetone phosphate [RHEA:18585]
Member: phosphoenolpyruvate carboxykinase (ATP) (EC 4.1.1.49). Genes: pckA (PEV8663_01925, A0A238KAN6)
  oxaloacetate + ATP = phosphoenolpyruvate + ADP + CO2 [RHEA:18617]
